MapMan bin: DNA damage response > homologous recombination repair (HR) > DNA resection MRE11-RAD50-NBS1 (MRN) complex
Species: Selaginella moellendorffii
Database: MapMan bin assignment (PLAZA 5.0)
Identifier: 14.3.3
Parent bin: DNA damage response > homologous recombination repair (HR)
Child terms with annotated genes: DNA damage response > homologous recombination repair (HR) > DNA resection MRE11-RAD50-NBS1 (MRN) complex > component MRE11 (1); DNA damage response > homologous recombination repair (HR) > DNA resection MRE11-RAD50-NBS1 (MRN) complex > component RAD50 (2); DNA damage response > homologous recombination repair (HR) > DNA resection MRE11-RAD50-NBS1 (MRN) complex > component NBS1 (1)

DNA damage response > homologous recombination repair (HR) > DNA resection MRE11-RAD50-NBS1 (MRN) complex > component MRE11 (1):
- SMO347G0170

DNA damage response > homologous recombination repair (HR) > DNA resection MRE11-RAD50-NBS1 (MRN) complex > component RAD50 (2):
- SMO356G0717
- SMO217G0009

DNA damage response > homologous recombination repair (HR) > DNA resection MRE11-RAD50-NBS1 (MRN) complex > component NBS1 (1):
SMO169G0207
